# Peptidoglycan biosynthesis - Marinitoga aeolica
KEGG pathway maeo00550
Organism: Marinitoga aeolica (Prokaryotes > Bacteria > Thermotogota > Marinitoga)
The steps and any description are KEGG's general ones. This genome's genes are matched to them by orthology.
Only part of this genome's gene assignments is listed here.
Class: Metabolism > Glycan biosynthesis and metabolism

Peptidoglycan is a macromolecule made of long aminosugar strands cross-linked by short peptides. It forms the cell wall in bacteria surrounding the cytoplasmic membrane. The glycan strands are typically comprised of repeating N-acetylglucosamine (GlcNAc) and N-acetylmuramic acid (MurNAc) disaccharides. Each MurNAc is linked to a peptide of three to five amino acid residues. Disaccharide subunits are first assembled on the cytoplasmic side of the bacterial membrane on a polyisoprenoid anchor (lipid I and II). Polymerization of disaccharide subunits by transglycosylases and cross-linking of glycan strands by transpeptidases occur on the other side of the membrane. Bacterial cell wall biosynthesis inhibitors form a major class of antibiotics.

## Reactions
  UDP-N-acetyl-alpha-D-glucosamine => UDP-N-acetyl-3-(1-carboxyvinyl)-D-glucosamine. Phosphoenolpyruvate + UDP-N-acetyl-alpha-D-glucosamine <=> UDP-N-acetyl-3-(1-carboxyvinyl)-D-glucosamine + Orthophosphate (R00660, EC 2.5.1.7). Catalysed by UDP-N-acetylglucosamine 1-carboxyvinyltransferase: murA (JRV97_09485).
  UDP-N-acetyl-3-(1-carboxyvinyl)-D-glucosamine => UDP-N-acetylmuramate. UDP-N-acetylmuramate + NAD+ <=> UDP-N-acetyl-3-(1-carboxyvinyl)-D-glucosamine + NADH + H+ (R03191, EC 1.3.1.98). Catalysed by UDP-N-acetylmuramate dehydrogenase: murB (JRV97_01720).
  UDP-N-acetylmuramate => UDP-N-acetylmuramoyl-L-alanine. ATP + UDP-N-acetylmuramate + L-Alanine <=> ADP + Orthophosphate + UDP-N-acetylmuramoyl-L-alanine (R03193, EC 6.3.2.8). Catalysed by UDP-N-acetylmuramate--alanine ligase: murC (JRV97_06230).
  UDP-N-acetylmuramoyl-L-alanine => UDP-N-acetylmuramoyl-L-alanyl-D-glutamate. ATP + UDP-N-acetylmuramoyl-L-alanine + D-Glutamate <=> ADP + Orthophosphate + UDP-N-acetylmuramoyl-L-alanyl-D-glutamate (R02783, EC 6.3.2.9). Catalysed by UDP-N-acetylmuramoylalanine--D-glutamate ligase: murD (JRV97_06245).
  UDP-N-acetylmuramoyl-L-alanyl-gamma-D-glutamyl-L-lysine + D-Alanyl-D-alanine => UDPMurNAc(oyl-L-Ala-D-gamma-Glu-L-Lys-D-Ala-D-Ala). ATP + UDP-N-acetylmuramoyl-L-alanyl-gamma-D-glutamyl-L-lysine + D-Alanyl-D-alanine <=> ADP + Orthophosphate + UDPMurNAc(oyl-L-Ala-D-gamma-Glu-L-Lys-D-Ala-D-Ala) (R04573, EC 6.3.2.10). Catalysed by UDP-N-acetylmuramoyl-tripeptide--D-alanyl-D-alanine ligase: murF (JRV97_06255).
  UDP-N-acetylmuramoyl-L-alanyl-gamma-D-glutamyl-meso-2,6-diaminopimelate + D-Alanyl-D-alanine => UDP-N-acetylmuramoyl-L-alanyl-D-glutamyl-6-carboxy-L-lysyl-D-alanyl-D-alanine. ATP + UDP-N-acetylmuramoyl-L-alanyl-gamma-D-glutamyl-meso-2,6-diaminopimelate + D-Alanyl-D-alanine <=> ADP + Orthophosphate + UDP-N-acetylmuramoyl-L-alanyl-D-glutamyl-6-carboxy-L-lysyl-D-alanyl-D-alanine (R04617, EC 6.3.2.10). Catalysed by UDP-N-acetylmuramoyl-tripeptide--D-alanyl-D-alanine ligase: murF.
  UDP-N-acetyl-3-(1-carboxyvinyl)-D-glucosamine => UDP-N-acetylmuramate. UDP-N-acetylmuramate + NADP+ <=> UDP-N-acetyl-3-(1-carboxyvinyl)-D-glucosamine + NADPH + H+ (R03192, EC 1.3.1.98). Catalysed by UDP-N-acetylmuramate dehydrogenase: murB.
  trans,trans-Farnesyl diphosphate => di-trans,poly-cis-Undecaprenyl diphosphate. trans,trans-Farnesyl diphosphate + 8 Isopentenyl diphosphate <=> di-trans,poly-cis-Undecaprenyl diphosphate + 8 Diphosphate (R06447, EC 2.5.1.31). Catalysed by undecaprenyl diphosphate synthase: uppS (JRV97_10595).

## Other genes on the map
  JRV97_06830: hypothetical protein [K03587; EC 3.4.16.4]
  JRV97_06240: FtsW/RodA/SpoVE family cell cycle protein [K03588; EC 2.4.99.28]
  mrdA (JRV97_05325): penicillin-binding protein 2 [K05515; EC 3.4.16.4]
